Complex: Predicted complex APEX1-CDV3-DNMT1-DUSP19 and others
Organism: Homo sapiens
Complex Portal accession: CPX-20765

Components:
1. TCERG1 (Transcription elongation regulator 1, UniProt O14776)
2. EIF1B (Eukaryotic translation initiation factor 1b, UniProt O60739)
3. TCEA3 (Transcription elongation factor A protein 3, UniProt O75764)
4. EIF3J (Eukaryotic translation initiation factor 3 subunit J, UniProt O75822)
5. TCEA1 (Transcription elongation factor A protein 1, UniProt P23193)
6. DNMT1 (DNA (cytosine-5)-methyltransferase 1, UniProt P26358)
7. APEX1 (DNA repair nuclease/redox regulator APEX1, UniProt P27695)
8. FEN1 (Flap endonuclease 1, UniProt P39748)
9. YARS1 (Tyrosine--tRNA ligase, cytoplasmic, UniProt P54577)
10. EIF5 (Eukaryotic translation initiation factor 5, UniProt P55010)
11. EIF5A (Eukaryotic translation initiation factor 5A-1, UniProt P63241)
12. FKBP3 (Peptidyl-prolyl cis-trans isomerase FKBP3, UniProt Q00688)
13. PLCB3 (1-phosphatidylinositol 4,5-bisphosphate phosphodiesterase beta-3, UniProt Q01970)
14. MESD (LRP chaperone MESD, UniProt Q14696)
15. LASP1 (LIM and SH3 domain protein 1, UniProt Q14847)
16. TCEA2 (Transcription elongation factor A protein 2, UniProt Q15560)
17. PTCRA (Pre T-cell antigen receptor alpha, UniProt Q6ISU1)
18. DUSP19 (Dual specificity protein phosphatase 19, UniProt Q8WTR2)
19. PUS7 (Pseudouridylate synthase 7 homolog, UniProt Q96PZ0)
20. VRK1 (Serine/threonine-protein kinase VRK1, UniProt Q99986)
21. CDV3 (Protein CDV3 homolog, UniProt Q9UKY7)
22. TMA7 (Translation machinery-associated protein 7, UniProt Q9Y2S6)
23. SBDS (Ribosome maturation protein SBDS, UniProt Q9Y3A5)

hu.MAP: huMAP3_13998.1
Evidence: machine learning method evidence used in automatic assertion (ECO:0008004)